Organism: Costertonia aggregata KCCM 42265, genome GCF_013402795.1 (Bacteroidota); 7 of 12 orthologous groups of one pathway present.

- MenF, Isochorismate synthase (COG1169; EC 5.4.4.2): HYG79_RS17960 (WP_179243441.1, 367 aa)
- MenD, 2-succinyl-5-enolpyruvyl-6-hydroxy-3-cyclohexene-1-carboxylate synthase (COG1165; EC 2.2.1.9): HYG79_RS17955 (WP_179243440.1, 582 aa)
- MenH, 2-succinyl-6-hydroxy-2,4-cyclohexadiene-1-carboxylate synthase (COG0596; EC 4.2.99.20): HYG79_RS03265 (WP_179240737.1, 254 aa), HYG79_RS03735 (WP_179240827.1, 256 aa), HYG79_RS06645 (WP_179241332.1, 298 aa), HYG79_RS06660 (WP_179241335.1, 277 aa), HYG79_RS06745 (WP_179241349.1, 341 aa), HYG79_RS07505 (WP_179241490.1, 280 aa), HYG79_RS10970 (WP_179242134.1, 261 aa), HYG79_RS12515 (WP_179242417.1, 279 aa), HYG79_RS13090 (WP_179243563.1, 260 aa), HYG79_RS14645 (WP_179242811.1, 260 aa), HYG79_RS14725 (WP_179242827.1, 251 aa), HYG79_RS17275 (WP_179243309.1, 265 aa)
- MenE/FadK, O-succinylbenzoic acid-CoA ligase (COG0318; EC 6.2.1.26): HYG79_RS15490 (WP_179242972.1, 507 aa), HYG79_RS17900 (WP_179243430.1, 362 aa)
- MenB, 1,4-dihydroxy-2-naphthoyl-CoA synthase (COG0447; EC 4.1.3.36): HYG79_RS16580 (WP_179243179.1, 280 aa)
- FadM, 1,4-dihydroxy-2-naphthoyl-CoA hydrolase (COG0824; EC 3.1.2.28): HYG79_RS00105 (WP_179240153.1, 129 aa), HYG79_RS00370 (WP_179240203.1, 134 aa), HYG79_RS09355 (WP_179241831.1, 158 aa)
- MenA, 1,4-dihydroxy-2-naphthoate polyprenyltransferase (COG1575; EC 2.5.1.74): HYG79_RS17935 (WP_179243436.1, 302 aa)
Not found in this genome: MenC (COG1441), MqnA (COG1427), Add (COG1816), MtnN (COG0775), MqnD (COG2107)

Pathway or system: Menaquinone biosynthesis.
